# Salmonella enterica subsp. enterica serovar Schwarzengrund str. CVM19633

Carbohydrate-active enzymes of this genome, by CAZy family (locus or protein name [GenBank protein]).
Taxonomy ID: 439843
Lineage: cellular organisms; Bacteria; Pseudomonadati; Pseudomonadota; Gammaproteobacteria; Enterobacterales; Enterobacteriaceae; Salmonella; Salmonella enterica; Salmonella enterica subsp. enterica; Salmonella enterica subsp. enterica serovar Schwarzengrund
Glycoside Hydrolases (GH) in 49 proteins; GlycosylTransferases (GT) in 46 proteins; Carbohydrate Esterases (CE) in 3 proteins; Carbohydrate-Binding Modules (CBM) in 13 proteins

GH1
  SeSA_A3220 [ACF90112.1]
  SeSA_A3983 [ACF90852.1]
GH2
  SeSA_A3313 [ACF90153.1]
GH3
  SeSA_A1285 (NagZ) [ACF89673.1]
  SeSA_A2404 [ACF91133.1]
GH4
  SeSA_A1413 [ACF90155.1]
  SeSA_A4553 [ACF89428.1]
GH8
  SeSA_A3812 (BcsZ) [ACF90493.1]
GH13
  SeSA_A1671 (TreY) [ACF90130.1]
  SeSA_A3862 [ACF92878.1]
  SeSA_A4705 (TreC) [ACF92012.1]
  SeSA_A2120 [ACF89797.1]
GH18+CBM5
  SeSA_A0020 [ACF92316.1]
GH19
  SeSA_A2272 [ACF90575.1]
  SeSA_A0686 [ACF91054.1]
  SeSA_A4457 [ACF90124.1]
  SeSA_A2021 (fragment) [ACF90429.1]
GH19+CBM73
  SeSA_A0260 [ACF89394.1]
GH23
  SeSA_A4833 [ACF88993.1]
  SeSA_A3030 [ACF91056.1]
  SeSA_A2810 [ACF89830.1]
  SeSA_A3286 [ACF91174.1]
GH23+CBM50+CBM50
  SeSA_A0290 (MltD) [ACF89070.1]
GH24
  SeSA_A0629 [ACF88945.1]
  SeSA_A3799 (fragment) [ACF92932.1]
GH31
  SeSA_A3956 [ACF92282.1]
  SeSA_A0046 [ACF92710.1]
  SeSA_A4229 [ACF92080.1]
GH33
  SeSA_A1340 [ACF91226.1]
GH37
  SeSA_A1938 [ACF92363.1]
  SeSA_A3797 [ACF92292.1]
GH43
  SeSA_A0165 [ACF93026.1]
GH73
  SeSA_A1250 (FlgJ) [ACF93046.1]
  SeSA_A3860 [ACF91951.1]
GH77
  SeSA_A3712 (MalQ) [ACF89390.1]
GH103
  SeSA_A2982 (MltB) [ACF91534.1]
GH105
  SeSA_A2066 [ACF90924.1]
GH108
  SeSA_A0018 [ACF89065.1]
  SeSA_A1323 [ACF92873.1]
GH127
  SeSA_A3877 [ACF92596.1]
GH186
  SeSA_A1217 (MdoG) [ACF91366.1]
  SeSA_A1740 [ACF89021.1]
GHnc
  SeSA_B0106 [ACF88562.1]
  SeSA_A1275 [ACF90624.1]
GT1
  SeSA_A2915 [ACF92741.1]
GT2
  SeSA_A0877 [ACF90641.1]
  SeSA_A3814 (CelA) [ACF92879.1]
  SeSA_A3906 [ACF92377.1]
  SeSA_A2313 [ACF91545.1]
  SeSA_A2344 [ACF89717.1]
  SeSA_A1218 [ACF91701.1]
  SeSA_A2526 [ACF90079.1]
  SeSA_A2348 [ACF92253.1]
  SeSA_A2320 [ACF92376.1]
  SeSA_A0881 [ACF90913.1]
  SeSA_A0724 [ACF90187.1]
GT4
  SeSA_A2339 (WcaI) [ACF91181.1]
  SeSA_A0878 [ACF88727.1]
  SeSA_A3921 [ACF91949.1]
  SeSA_A2333 [ACF90068.1]
  SeSA_A2346 [ACF90986.1]
  SeSA_A2314 [ACF92028.1]
  SeSA_A3913 [ACF90917.1]
  SeSA_A3918 [ACF92647.1]
GT5
  SeSA_A3725 (GlgA) [ACF90033.1]
GT8
  SeSA_A3917 [ACF92289.1]
  SeSA_A3916 [ACF89662.1]
GT9
  SeSA_A3922 [ACF90060.1]
  SeSA_A3910 (RfaF) [ACF92534.1]
  SeSA_A3911 (RfaC) [ACF92158.1]
GT19
  SeSA_A0255 (LpxB) [ACF91570.1]
GT20
  SeSA_A2083 (OtsA) [ACF91637.1]
GT26
  SeSA_A4140 [ACF89299.1]
GT28
  SeSA_A0144 (MurG) [ACF89877.1]
GT30
  SeSA_A3923 (WaaA) [ACF90793.1]
GT35
  SeSA_A3713 [ACF91141.1]
  SeSA_A3724 (GlgP) [ACF89246.1]
GT51
  SeSA_A0218 (MrcB) [ACF93122.1]
  SeSA_A2770 (PbpC) [ACF89161.1]
  SeSA_A3518 (MtgA) [ACF90473.1]
  SeSA_A3690 (MrcA) [ACF88730.1]
GT52
  SeSA_A3919 [ACF92988.1]
GT56
  SeSA_A4138 (WecF) [ACF92917.1]
GT73
  SeSA_A3914 [ACF91654.1]
GT83
  SeSA_A2529 [ACF88928.1]
GT119
  SeSA_A0143 (FtsW) [ACF90413.1]
  SeSA_A0799 (MrdB) [ACF91378.1]
GT120
  retaining undecaprenyl-diphospho-oligosaccharyl transferase (ECA polymerase; WzyE) [ACF89798.1]
GT121
  undecaprenyl-diphospho-oligosaccharyl transferase (O-antigen ligase; WaaL) SeSA_A3912 [ACF92659.1]
GTnc
  SeSA_A0882 (fragment) [ACF91310.1]
CE8
  SeSA_A0936 [ACF92854.1]
CE9
  SeSA_A0838 (Naga2) [ACF89782.1]
CE11
  SeSA_A0150 (LpxC) [ACF92512.1]
CBM34+GH13
  SeSA_A0459 [ACF91376.1]
CBM48+GH13
  SeSA_A3727 (GlgX) [ACF91306.1]
  SeSA_A1672 (TreZ) [ACF90310.1]
  SeSA_A3728 (GlgB) [ACF91767.1]
  SeSA_A1670 [ACF90633.1]
CBM50
  SeSA_A3075 [ACF92226.1]
  SeSA_A2940 [ACF90298.1]
  SeSA_A3206 [ACF92364.1]
  SeSA_A2044 [ACF89254.1]
CBM96
  SeSA_A4564 [ACF90762.1]